Clusters of the STRING functional association network
Organism: Enterococcus avium

Phosphogluconate dehydrogenase (decarboxylating) activity, and NADPH regeneration: OJG13662.1, OJG13663.1, zwf, OJG17100.1, OJG16184.1, GndA
Mixed, incl. Class II Aldolase and Adducin N-terminal domain, and S-adenosylmethionine cycle: OJG22348.1, RhaM, rhaD, OJG20518.1, rhaB, rhaA, rhaD-2, rhaD-3, OJG17781.1, OJG17782.1, OJG17433.1, OJG17434.1, OJG17435.1, araA, OJG23272.1, OJG16511.1, rhaD-4, mtnK, OJG16516.1, OJG16517.1, OJG13852.1
Rhamnose metabolism, and Class II Aldolase and Adducin N-terminal domain: RhaM, rhaD, OJG20518.1, rhaB, rhaA, rhaD-2, rhaD-3, OJG17781.1, OJG17782.1, rhaD-4, OJG16517.1, OJG13852.1
Class II Aldolase and Adducin N-terminal domain, and Triosephosphate isomerase: OJG20518.1, rhaD-3, OJG17781.1, OJG17782.1, rhaD-4, OJG13852.1
FGGY family of carbohydrate kinases, C-terminal domain, and Class II Aldolase and Adducin N-terminal domain: OJG17433.1, OJG17434.1, OJG17435.1, araA, OJG23272.1, OJG16511.1
Mixed, incl. Triosephosphate isomerase, and Transaldolase activity: OJG13650.1, OJG20454.1, OJG20455.1, OJG20456.1, OJG20457.1, OJG20458.1, OJG20459.1, OJG20462.1, OJG20463.1, OJG20464.1, OJG20465.1, xylB
Triosephosphate isomerase, and Transaldolase activity: OJG13650.1, OJG20462.1, OJG20463.1, OJG20464.1, OJG20465.1, xylB
Mixed, incl. Hexose transmembrane transport, and Fructose-bisphosphate aldolase class-II: OJG20455.1, OJG20456.1, OJG20457.1, OJG20458.1, OJG20459.1
Mixed, incl. Xylose isomerase-like TIM barrel, and KR domain: OJG21761.1, kduI, OJG21764.1, OJG21765.1, OJG21766.1, OJG21767.1, OJG21768.1, OJG21769.1, HxlB, HxlA, OJG21305.1, OJG21306.1, OJG21307.1, OJG21308.1, OJG21309.1, HxlB-2, Eda, OJG23814.1, OJG23823.1, uxuA, OJG23292.1, Eda-4, OJG23294.1, kduI-2, OJG23296.1, uxuA-2
Mixed, incl. Pentose and glucuronate interconversions, and KDPG and KHG aldolase: OJG21761.1, kduI, OJG21764.1, OJG21765.1, OJG21766.1, OJG21767.1, OJG21768.1, OJG21769.1, OJG21308.1, Eda, OJG23814.1, OJG23823.1, uxuA, OJG23292.1, Eda-4, OJG23294.1, kduI-2, OJG23296.1, uxuA-2
Mixed, incl. KduI/IolB family, and Uronic acid metabolic process: kduI, OJG21308.1, Eda, OJG23814.1, OJG23823.1, uxuA, OJG23292.1, Eda-4, OJG23294.1, kduI-2, uxuA-2
KduI/IolB family, and Uronic acid metabolic process: kduI, OJG23814.1, OJG23823.1, uxuA, kduI-2, uxuA-2
KDPG and KHG aldolase, and Phosphomethylpyrimidine kinase: OJG21308.1, Eda, OJG23292.1, Eda-4, OJG23294.1
Mixed, incl. Tripartite ATP-independent periplasmic transporter, DctM component, and C4-dicarboxylate transport: OJG21765.1, OJG21766.1, OJG21767.1, OJG21768.1, OJG21769.1
Mixed, incl. orotidine-5-phosphate decarboxylase activity, and Citrate transport: HxlB, HxlA, OJG21305.1, OJG21306.1, OJG21307.1, OJG21309.1, HxlB-2
Mixed, incl. Glucan metabolic process, and Phosphoglucomutase/phosphomannomutase, C-terminal domain: GalU, OJG24113.1, OJG23086.1, OJG23087.1, OJG23088.1, OJG23089.1, glgA, GlgD, glgC, GlgB
Glucan metabolic process: OJG23089.1, glgA, GlgD, glgC, GlgB
Mixed, incl. Periplasmic binding protein-like domain, and Galactose metabolic process: OJG13690.1, OJG22097.1, OJG22137.1, OJG21950.1, OJG21614.1, OJG21615.1, OJG24096.1, CcpA, OJG21514.1, OJG21367.1, GalE, galT, OJG21370.1, TsaB, RimI, RimI-2, tsaD, OJG21302.1, OJG21304.1, OJG21249.1, OJG20620.1, OJG20627.1, OJG20352.1, galK, OJG18277.1, OJG18285.1, OJG17762.1, OJG17647.1, OJG17648.1, OJG17534.1, OJG17102.1, rbsK-3, OJG14777.1, OJG14778.1, rbsK-4, OJG14203.1, OJG13827.1, OJG13765.1, OJG13766.1
Periplasmic binding protein-like domain, and Purine nucleosidase activity: OJG13690.1, OJG21950.1, OJG24096.1, CcpA, OJG21514.1, OJG21302.1, OJG21304.1, OJG20620.1, OJG18285.1, OJG17762.1, OJG17647.1, OJG17648.1, OJG17534.1, OJG17102.1, rbsK-3, OJG14777.1, OJG14778.1, rbsK-4, OJG14203.1
Periplasmic binding protein-like domain, and Adenylate kinase activity: OJG13690.1, OJG24096.1, CcpA, OJG21514.1, OJG21302.1, OJG21304.1, OJG20620.1, OJG18285.1, OJG17534.1, OJG17102.1, OJG14203.1
Periplasmic binding protein-like domain, and Creatinase/Prolidase N-terminal domain: OJG13690.1, OJG24096.1, CcpA, OJG20620.1, OJG18285.1, OJG14203.1
Purine nucleosidase activity, and Ribokinase activity: OJG21950.1, OJG17762.1, rbsK-3, OJG14777.1, OJG14778.1, rbsK-4
Mixed, incl. Galactose metabolic process, and Galactosidase activity: OJG22097.1, OJG22137.1, OJG21367.1, GalE, galT, OJG21370.1, TsaB, RimI, RimI-2, tsaD, OJG21249.1, OJG20627.1, OJG20352.1, galK
Mixed, incl. tRNA threonylcarbamoyladenosine modification, and Protein acylation: OJG21367.1, GalE, galT, OJG21370.1, TsaB, RimI, RimI-2, tsaD
Galactosidase activity, and Galactose metabolism: OJG22137.1, OJG21249.1, OJG20627.1, OJG20352.1, galK
Mixed, incl. Inositol catabolic process, and Xylose isomerase-like TIM barrel: OJG22092.1, OJG22093.1, OJG22094.1, OJG22095.1, OJG22096.1, OJG22121.1, OJG21813.1, OJG24195.1, OJG21497.1, OJG21498.1, OJG21499.1, OJG21500.1, OJG21239.1, OJG21240.1, OJG21241.1, OJG21242.1, OJG21243.1, OJG21244.1, OJG21245.1, OJG21246.1, OJG17110.1, OJG17014.1, OJG16876.1, OJG15274.1, OJG15275.1, OJG15276.1, OJG14204.1, OJG14208.1, OJG14210.1, OJG14211.1
Inositol catabolic process, and Xylose isomerase-like TIM barrel: OJG22092.1, OJG22093.1, OJG22094.1, OJG22095.1, OJG22096.1, OJG22121.1, OJG21813.1, OJG24195.1, OJG21239.1, OJG21240.1, OJG21241.1, OJG21242.1, OJG21243.1, OJG21244.1, OJG21245.1, OJG21246.1, OJG17110.1, OJG17014.1, OJG16876.1, OJG15274.1, OJG15275.1, OJG15276.1
Mixed, incl. Oxidoreductase family, C-terminal alpha/beta domain, and Xylose isomerase-like TIM barrel: OJG22092.1, OJG22093.1, OJG22094.1, OJG22095.1, OJG22096.1, OJG22121.1, OJG21813.1, OJG21239.1, OJG21240.1, OJG21241.1, OJG21242.1, OJG21243.1, OJG21244.1, OJG21245.1, OJG21246.1, OJG15275.1
Inositol phosphate metabolism: OJG22093.1, OJG22121.1, OJG21813.1, OJG21242.1, OJG15275.1
Mixed, incl. Xylose isomerase-like TIM barrel, and SnoaL-like domain: OJG21239.1, OJG21240.1, OJG21241.1, OJG21243.1, OJG21244.1, OJG21245.1, OJG21246.1
Mixed, incl. Mtb iron assimilation by chelation, and Aldo/keto reductase family: OJG22596.1, OJG22597.1, OJG22598.1, OJG22599.1, OJG22600.1, OJG22601.1, phnW, phnX, OJG22617.1, OJG22618.1, OJG22619.1, OJG13708.1, OJG13709.1, OJG13710.1, OJG22341.1, OJG22352.1, OJG22358.1, OJG22233.1, glpK, GlpO, OJG10218.1, OJG22087.1, OJG21807.1, OJG21808.1, OJG21809.1, OJG21484.1, OJG21336.1, OJG23825.1, OJG20505.1, OJG20506.1, OJG20511.1, OJG20513.1, OJG20514.1, OJG20515.1, OJG20441.1, OJG23646.1, OJG23647.1, OJG23648.1, OJG17948.1, OJG17949.1, OJG17950.1, OJG17951.1, OJG17634.1, OJG23429.1, OJG16998.1, OJG16999.1, OJG23213.1, OJG23217.1, OJG23225.1, azoR, OJG16188.1, OJG15527.1, OJG15528.1, OJG14459.1
Mixed, incl. Mtb iron assimilation by chelation, and Aldo/keto reductase family: OJG22617.1, OJG22618.1, OJG22619.1, OJG13708.1, OJG13709.1, OJG13710.1, OJG22341.1, OJG22352.1, OJG22358.1, OJG22233.1, glpK, GlpO, OJG10218.1, OJG22087.1, OJG21807.1, OJG21808.1, OJG21809.1, OJG21484.1, OJG21336.1, OJG23825.1, OJG20505.1, OJG20506.1, OJG20511.1, OJG20513.1, OJG20514.1, OJG20515.1, OJG20441.1, OJG23646.1, OJG23647.1, OJG23648.1, OJG17948.1, OJG17949.1, OJG17950.1, OJG17951.1, OJG17634.1, OJG23429.1, OJG16998.1, OJG16999.1, OJG23213.1, OJG23217.1, OJG23225.1, azoR, OJG16188.1, OJG15527.1, OJG15528.1, OJG14459.1
Mixed, incl. Mtb iron assimilation by chelation, and Rhodanese Homology Domain: OJG22617.1, OJG22618.1, OJG22619.1, OJG13708.1, OJG13709.1, OJG13710.1, OJG22087.1, OJG21807.1, OJG21808.1, OJG21809.1, OJG20505.1, OJG20506.1, OJG20511.1, OJG20513.1, OJG20514.1, OJG20515.1, OJG23646.1, OJG23647.1, OJG23648.1, OJG16998.1, OJG16999.1, OJG23217.1, azoR, OJG16188.1, OJG15527.1, OJG15528.1, OJG14459.1
Mtb iron assimilation by chelation, and Peptidyl-proline modification: OJG22617.1, OJG22618.1, OJG22619.1, OJG13708.1, OJG13709.1, OJG13710.1, OJG22087.1, OJG21807.1, OJG21808.1, OJG21809.1, OJG20505.1, OJG20506.1, OJG23646.1, OJG23647.1, OJG23648.1, OJG16998.1, OJG16999.1, OJG23217.1, OJG15527.1, OJG15528.1, OJG14459.1
Mtb iron assimilation by chelation, and Peptidyl-proline modification: OJG22617.1, OJG22618.1, OJG22619.1, OJG13708.1, OJG13709.1, OJG13710.1, OJG21807.1, OJG21808.1, OJG21809.1, OJG20505.1, OJG20506.1, OJG16998.1, OJG16999.1, OJG15527.1, OJG15528.1, OJG14459.1
Mtb iron assimilation by chelation: OJG22617.1, OJG22618.1, OJG22619.1, OJG20505.1, OJG20506.1
Ribosome: rpsP, rplQ, rpsI, rpsF, rpsO, rpmF
Rhodanese Homology Domain, and Response to superoxide: OJG13710.1, OJG21807.1, OJG21808.1, OJG21809.1, OJG14459.1
Mixed, incl. Aldo/keto reductase family, and Major intrinsic protein: OJG22341.1, OJG22352.1, OJG22358.1, OJG22233.1, glpK, GlpO, OJG10218.1, OJG21484.1, OJG21336.1, OJG23825.1, OJG20441.1, OJG17948.1, OJG17949.1, OJG17950.1, OJG17951.1, OJG17634.1, OJG23429.1, OJG23213.1, OJG23225.1
Mixed, incl. Major intrinsic protein, and Glycerophosphoryl diester phosphodiesterase family: OJG22341.1, OJG22352.1, OJG22358.1, OJG22233.1, glpK, GlpO, OJG10218.1, OJG21484.1, OJG21336.1, OJG17634.1, OJG23429.1, OJG23225.1
